Pathway: Glycolysis / Gluconeogenesis - Vitreoscilla stercoraria
KEGG pathway vst00010
Organism: Vitreoscilla stercoraria (Prokaryotes > Bacteria > Betaproteobacteria > Vitreoscilla)
Genes are placed on KEGG's reference pathway by orthology. The organism may not use every step.
Class: Metabolism > Carbohydrate metabolism

## Pyruvate oxidation, pyruvate => acetyl-CoA (module M00307, complete in this genome)
1) Pyruvate + Thiamin diphosphate => 2-(alpha-Hydroxyethyl)thiamine diphosphate. Pyruvate + Thiamin diphosphate <=> 2-(alpha-Hydroxyethyl)thiamine diphosphate + CO2 (R00014, EC 1.2.4.1). Catalysed by pyruvate dehydrogenase E1 component: aceE (LVJ81_04380).
2) 2-(alpha-Hydroxyethyl)thiamine diphosphate + Enzyme N6-(lipoyl)lysine <=> [Dihydrolipoyllysine-residue acetyltransferase] S-acetyldihydrolipoyllysine + Thiamin diphosphate (R03270, EC 1.2.4.1). Catalysed by pyruvate dehydrogenase E1 component: aceE.
3) [Dihydrolipoyllysine-residue acetyltransferase] S-acetyldihydrolipoyllysine <=> Acetyl-CoA + Enzyme N6-(dihydrolipoyl)lysine. Acetyl-CoA + Enzyme N6-(dihydrolipoyl)lysine <=> CoA + [Dihydrolipoyllysine-residue acetyltransferase] S-acetyldihydrolipoyllysine (R02569, EC 2.3.1.12). Catalysed by pyruvate dehydrogenase E2 component (dihydrolipoyllysine-residue acetyltransferase): aceF (LVJ81_04385).
* Alternative to steps 1-3: Pyruvate => Acetyl-CoA. Pyruvate + CoA + NAD+ <=> Acetyl-CoA + CO2 + NADH + H+ (R00209, EC 1.2.1.104). Catalysed by pyruvate dehydrogenase E1 component: aceE; dihydrolipoyl dehydrogenase: LVJ81_01170, lpdA (LVJ81_01335), lpdA (LVJ81_04400); pyruvate dehydrogenase E2 component (dihydrolipoyllysine-residue acetyltransferase): aceF.
4) Enzyme N6-(dihydrolipoyl)lysine <=> Enzyme N6-(lipoyl)lysine. Enzyme N6-(dihydrolipoyl)lysine + NAD+ <=> Enzyme N6-(lipoyl)lysine + NADH + H+ (R07618, EC 1.8.1.4). Catalysed by dihydrolipoyl dehydrogenase: LVJ81_01170, lpdA.

## Gluconeogenesis, oxaloacetate => fructose-6P (module M00003, partly present)
1) Oxaloacetate => Phosphoenolpyruvate. Reaction R00431 or R00726 or R00341. No gene is listed for this step.
2) Phosphoenolpyruvate <=> 2-Phospho-D-glycerate. 2-Phospho-D-glycerate <=> Phosphoenolpyruvate + H2O (R00658, EC 4.2.1.11). Catalysed by enolase 1/2/3: eno (LVJ81_02540).
3) 2-Phospho-D-glycerate <=> 3-Phospho-D-glycerate (R01518, EC 5.4.2.12). Catalysed by 2,3-bisphosphoglycerate-independent phosphoglycerate mutase: gpmI (LVJ81_05850).
4) 3-Phospho-D-glycerate <=> 3-Phospho-D-glyceroyl phosphate. ATP + 3-Phospho-D-glycerate <=> ADP + 3-Phospho-D-glyceroyl phosphate (R01512, EC 2.7.2.3). Catalysed by phosphoglycerate kinase: LVJ81_00295.
5) 3-Phospho-D-glyceroyl phosphate <=> D-Glyceraldehyde 3-phosphate. D-Glyceraldehyde 3-phosphate + Orthophosphate + NAD+ <=> 3-Phospho-D-glyceroyl phosphate + NADH + H+ (R01061, EC 1.2.1.12). Catalysed by glyceraldehyde 3-phosphate dehydrogenase (phosphorylating): gap (LVJ81_08645).
6) D-Glyceraldehyde 3-phosphate <=> Glycerone phosphate (R01015, EC 5.3.1.1). Catalysed by triosephosphate isomerase (TIM): tpiA (LVJ81_00535).
7) Glycerone phosphate + D-Glyceraldehyde 3-phosphate <=> D-Fructose 1,6-bisphosphate. D-Fructose 1,6-bisphosphate <=> Glycerone phosphate + D-Glyceraldehyde 3-phosphate (R01068, EC 4.1.2.13). Catalysed by fructose-bisphosphate aldolase, class II: fba (LVJ81_00395).
8) D-Fructose 1,6-bisphosphate => D-Fructose 6-phosphate. D-Fructose 1,6-bisphosphate + H2O <=> D-Fructose 6-phosphate + Orthophosphate (R00762, EC 3.1.3.11). Catalysed by fructose-1,6-bisphosphatase I: LVJ81_03205.

## Further reactions
* alpha-D-Glucose 6-phosphate <=> D-Fructose 6-phosphate (R13199, EC 5.3.1.9). Catalysed by glucose-6-phosphate isomerase: pgi (LVJ81_10130).
* alpha-D-Glucose 6-phosphate <=> beta-D-Glucose 6-phosphate (R02739, EC 5.3.1.9). Catalysed by glucose-6-phosphate isomerase: pgi.
* alpha-D-Glucose 6-phosphate <=> beta-D-Fructose 6-phosphate (R02740, EC 5.3.1.9). Catalysed by glucose-6-phosphate isomerase: pgi.
* Pyruvate <=> Phosphoenolpyruvate. ATP + Pyruvate + H2O <=> AMP + Phosphoenolpyruvate + Orthophosphate (R00199, EC 2.7.9.2). Catalysed by pyruvate, water dikinase: ppsA (LVJ81_02575).
* Acetate => Acetyl-CoA. ATP + Acetate + CoA <=> AMP + Diphosphate + Acetyl-CoA (R00235, EC 6.2.1.1). Catalysed by acetyl-CoA synthetase: acs (LVJ81_08140).
* Acetaldehyde <=> Acetate. Acetaldehyde + NAD+ + H2O <=> Acetate + NADH + H+ (R00710, EC 1.2.1.3). Catalysed by aldehyde dehydrogenase (NAD+): LVJ81_10540.
* Acetaldehyde <=> Acetate. Acetaldehyde + NADP+ + H2O <=> Acetate + NADPH + H+ (R00711, EC 1.2.1.-). Catalysed by aldehyde dehydrogenase: LVJ81_00665.
* Ethanol <=> Acetaldehyde. Ethanol + NAD+ <=> Acetaldehyde + NADH + H+ (R00754, EC 1.1.1.1). Catalysed by S-(hydroxymethyl)glutathione dehydrogenase / alcohol dehydrogenase: LVJ81_04570.
* D-Glucose 1-phosphate <=> alpha-D-Glucose 6-phosphate (R00959, EC 5.4.2.2). Catalysed by phosphomannomutase / phosphoglucomutase: LVJ81_08905.

## Modules complete in this genome
* Pyruvate oxidation, pyruvate => acetyl-CoA (M00307)
